# RNA processing > mRNA silencing > transacting siRNA pathway > DRB4-DRB7.1 dsRNA-binding regulator complex > component DRB7

Organism: Eucalyptus grandis
Source: MapMan bin assignment (PLAZA 5.0)

Genes assigned to this bin (2):
- LOC104436128 (dicer-like protein 4)
- LOC104423205 (ribonuclease 3-like protein 1)

Identifier: 16.9.1.4.2
Parent bin: RNA processing > mRNA silencing > transacting siRNA pathway > DRB4-DRB7.1 dsRNA-binding regulator complex
